A KEGG organism pathway
Organism: Flavobacterium covae (Prokaryotes > Bacteria > Bacteroidota > Flavobacterium)
Projected from a reference pathway through KEGG orthologs, so not all of it need apply to this organism.

Reaction sequence 1 (genes listed for only part of it):
1) Sulfur-carrier protein => Adenylyl-[sulfur-carrier protein]. Reaction R07459. No gene is listed for this step.
2) Adenylyl-[sulfur-carrier protein] => Thiocarboxy-[sulfur-carrier protein]. Reaction R07461. No gene is listed for this step.
3) New starting compound: L-Tyrosine => Iminoglycine. L-Tyrosine + S-Adenosyl-L-methionine + Reduced acceptor <=> Iminoglycine + 4-Cresol + 5'-Deoxyadenosine + L-Methionine + Acceptor (R10246, EC 4.1.99.19). Catalysed by 2-iminoacetate synthase: thiH (AWN65_14085).
4) 1-Deoxy-D-xylulose 5-phosphate + Iminoglycine + Thiocarboxy-[sulfur-carrier protein] => 2-[(2R,5Z)-2-Carboxy-4-methylthiazol-5(2H)-ylidene]ethyl phosphate. 1-Deoxy-D-xylulose 5-phosphate + Iminoglycine + Thiocarboxy-[sulfur-carrier protein] <=> 2-[(2R,5Z)-2-Carboxy-4-methylthiazol-5(2H)-ylidene]ethyl phosphate + Sulfur-carrier protein + 2 H2O (R10247, EC 2.8.1.10). Catalysed by thiazole synthase: AWN65_14080.
5) 2-[(2R,5Z)-2-Carboxy-4-methylthiazol-5(2H)-ylidene]ethyl phosphate => 2-(2-Carboxy-4-methylthiazol-5-yl)ethyl phosphate. Reaction R09977. No gene is listed for this step.
6) New starting compound: Aminoimidazole ribotide => 4-Amino-2-methyl-5-(phosphooxymethyl)pyrimidine. Aminoimidazole ribotide + S-Adenosyl-L-methionine <=> 4-Amino-2-methyl-5-(phosphooxymethyl)pyrimidine + 5'-Deoxyadenosine + L-Methionine + Formate + CO (R03472, EC 4.1.99.17). Catalysed by phosphomethylpyrimidine synthase: AWN65_14060.
7) 4-Amino-2-methyl-5-(phosphooxymethyl)pyrimidine => 4-Amino-5-hydroxymethyl-2-methylpyrimidine diphosphate. ATP + 4-Amino-2-methyl-5-(phosphooxymethyl)pyrimidine <=> ADP + 4-Amino-5-hydroxymethyl-2-methylpyrimidine diphosphate (R04509, EC 2.7.4.7). Catalysed by hydroxymethylpyrimidine/phosphomethylpyrimidine kinase: AWN65_14070.
8) 4-Amino-5-hydroxymethyl-2-methylpyrimidine diphosphate + 2-(2-Carboxy-4-methylthiazol-5-yl)ethyl phosphate => Thiamin monophosphate. 4-Amino-5-hydroxymethyl-2-methylpyrimidine diphosphate + 2-(2-Carboxy-4-methylthiazol-5-yl)ethyl phosphate <=> Thiamin monophosphate + Diphosphate + CO2 (R10712, EC 2.5.1.3). Catalysed by thiamine-phosphate pyrophosphorylase: AWN65_14065, AWN65_14075.
9) Thiamin monophosphate => Thiamin diphosphate. ATP + Thiamin monophosphate <=> ADP + Thiamin diphosphate (R00617, EC 2.7.4.16). Catalysed by thiamine-monophosphate kinase: AWN65_13380.

Reaction sequence 2 (genes listed for only part of it):
1) 5-(2-Hydroxyethyl)-4-methylthiazole => 4-Methyl-5-(2-phosphooxyethyl)thiazole. Reaction R04448. No gene is listed for this step.
2) New starting compound: 4-Amino-5-hydroxymethyl-2-methylpyrimidine => 4-Amino-2-methyl-5-(phosphooxymethyl)pyrimidine. ATP + 4-Amino-5-hydroxymethyl-2-methylpyrimidine <=> ADP + 4-Amino-2-methyl-5-(phosphooxymethyl)pyrimidine (R03471, EC 2.7.1.49). Catalysed by hydroxymethylpyrimidine/phosphomethylpyrimidine kinase: AWN65_14070.
3) 4-Amino-2-methyl-5-(phosphooxymethyl)pyrimidine => 4-Amino-5-hydroxymethyl-2-methylpyrimidine diphosphate. Reaction R04509 (AWN65_14070), as in step 7 of reaction sequence 1.
4) 4-Amino-5-hydroxymethyl-2-methylpyrimidine diphosphate + 4-Methyl-5-(2-phosphooxyethyl)thiazole => Thiamin monophosphate. 4-Amino-5-hydroxymethyl-2-methylpyrimidine diphosphate + 4-Methyl-5-(2-phosphooxyethyl)thiazole <=> Diphosphate + Thiamin monophosphate (R03223, EC 2.5.1.3). Catalysed by thiamine-phosphate pyrophosphorylase: AWN65_14065, AWN65_14075.

Further reactions:
* Thiamin monophosphate => Thiamine. Thiamin monophosphate + H2O <=> Thiamine + Orthophosphate (R02135, EC 3.1.3.100). Catalysed by ribosome biogenesis GTPase / thiamine phosphate phosphatase: AWN65_02200.
* Thiamine => Thiamin diphosphate. ATP + Thiamine <=> AMP + Thiamin diphosphate (R00619, EC 2.7.6.2). Catalysed by thiamine pyrophosphokinase: AWN65_08470.
* Thiamin diphosphate => Thiamin monophosphate. Thiamin diphosphate + H2O <=> Thiamin monophosphate + Orthophosphate (R00615, EC 3.6.1.-). Catalysed by ribosome biogenesis GTPase / thiamine phosphate phosphatase: AWN65_02200.
* Thiamin diphosphate => Thiamin triphosphate. Thiamin diphosphate + ADP <=> Thiamin triphosphate + AMP (R11319, EC 2.7.4.3). Catalysed by adenylate kinase: AWN65_11025.
* D-Glyceraldehyde 3-phosphate + Pyruvate => 1-Deoxy-D-xylulose 5-phosphate. Pyruvate + D-Glyceraldehyde 3-phosphate <=> 1-Deoxy-D-xylulose 5-phosphate + CO2 (R05636, EC 2.2.1.7). Catalysed by 1-deoxy-D-xylulose-5-phosphate synthase: AWN65_12570.
* [Enzyme]-cysteine + L-Cysteine => [Enzyme]-S-sulfanylcysteine. [Enzyme]-cysteine + L-Cysteine <=> [Enzyme]-S-sulfanylcysteine + L-Alanine (R07460, EC 2.8.1.7). Catalysed by cysteine desulfurase: AWN65_04610.

This pathway is Thiamine metabolism - Flavobacterium covae.
KEGG pathway fcv00730
Class: Metabolism > Metabolism of cofactors and vitamins
